# Carbon fixation in photosynthetic organisms - Halorubrum trapanicum MBLA0071
KEGG pathway htp00710
Organism: Halorubrum trapanicum MBLA0071
Genes are placed on KEGG's reference pathway by orthology. The organism may not use every step.
Only part of this genome's gene assignments is listed here.
Class: Metabolism > Energy metabolism

Reactions
* D-Glyceraldehyde 3-phosphate <=> Glycerone phosphate (R01015, EC 5.3.1.1). Catalysed by triosephosphate isomerase (TIM): tpiA (ACOZ36_03910).
